AGORA2 Bacillus velezensis AS433: Purine synthesis
Organism: Bacillus velezensis AS433
12 reactions and 13 genes.

1. adenylsuccinate lyase, EC 4.3.2.2
   N6-(1,2-Dicarboxyethyl)-AMP <=> AMP + Fumarate  (cytosol)
   Genes: Bacillus_velezensis_AS433__.RAST.CDS.663

2. adenylosuccinate lyase, EC 4.3.2.2
   (S)-2-[5-Amino-1-(5-phospho-D-ribosyl)imidazole-4-carboxamido]succinate <=> 5-Amino-1-(5-Phospho-D-ribosyl)imidazole-4-carboxamide + Fumarate  (cytosol)
   Genes: Bacillus_velezensis_AS433__.RAST.CDS.663

3. Phosphoribosylaminoimidazolecarboxamide Formyltransferase, EC 2.1.2.3
   10-Formyltetrahydrofolate + 5-Amino-1-(5-Phospho-D-ribosyl)imidazole-4-carboxamide <=> 5-Formamido-1-(5-phospho-D-ribosyl)imidazole-4-carboxamide + 5,6,7,8-Tetrahydrofolate  (cytosol)
   Genes: Bacillus_velezensis_AS433__.RAST.CDS.671 and Bacillus_velezensis_AS433__.RAST.CDS.671

4. IMP Cyclohydrolase, EC 2.1.2.3, 3.5.4.10
   H2O + IMP <=> 5-Formamido-1-(5-phospho-D-ribosyl)imidazole-4-carboxamide  (cytosol)
   Genes: Bacillus_velezensis_AS433__.RAST.CDS.671 and Bacillus_velezensis_AS433__.RAST.CDS.671

5. Glutamine Phosphoribosyldiphosphate Amidotransferase, EC 2.4.2.14
   L-glutamine + H2O + 5-Phospho-alpha-D-ribose 1-diphosphate => L-glutamate + Diphosphate + 5-Phospho-beta-D-ribosylamine  (cytosol)
   Genes: Bacillus_velezensis_AS433__.RAST.CDS.668

6. phosphoribosylglycinamide synthetase, EC 6.3.4.13
   ATP + Glycine + 5-Phospho-beta-D-ribosylamine => ADP + N1-(5-Phospho-D-ribosyl)glycinamide + H+ + phosphate  (cytosol)
   Genes: Bacillus_velezensis_AS433__.RAST.CDS.672

7. phosphoribosylglycinamide formyltransferase, irreversible, EC 2.1.2.2
   10-Formyltetrahydrofolate + N1-(5-Phospho-D-ribosyl)glycinamide => N2-Formyl-N1-(5-phospho-D-ribosyl)glycinamide + H+ + 5,6,7,8-Tetrahydrofolate  (cytosol)
   Genes: Bacillus_velezensis_AS433__.RAST.CDS.670

8. Phosphoribosylformylglycinamidine Synthase, EC 6.3.5.3
   ATP + N2-Formyl-N1-(5-phospho-D-ribosyl)glycinamide + L-glutamine + H2O => ADP + 2-(Formamido)-N1-(5-phospho-D-ribosyl)acetamidine + L-glutamate + H+ + phosphate  (cytosol)
   Genes: Bacillus_velezensis_AS433__.RAST.CDS.666 and Bacillus_velezensis_AS433__.RAST.CDS.667 and Bacillus_velezensis_AS433__.RAST.CDS.665

9. phosphoribosylaminoimidazole synthase, EC 6.3.3.1
   ATP + 2-(Formamido)-N1-(5-phospho-D-ribosyl)acetamidine => ADP + 5-amino-1-(5-phospho-D-ribosyl)imidazole + 2 H+ + phosphate  (cytosol)
   Genes: Bacillus_velezensis_AS433__.RAST.CDS.669

10. Phosphoribosylaminoimidazole carboxylase, EC 4.1.1.21
   5-amino-1-(5-phospho-D-ribosyl)imidazole + ATP + Bicarbonate => 5-amino-1-(5-phospho-D-ribosyl)imidazole-4-carboxylate + ADP + H+ + phosphate  (cytosol)
   Genes: Bacillus_velezensis_AS433__.RAST.CDS.661 and Bacillus_velezensis_AS433__.RAST.CDS.662

11. phosphoribosylaminoimidazolesuccinocarboxamide synthase, EC 6.3.2.6
   5-amino-1-(5-phospho-D-ribosyl)imidazole-4-carboxylate + L-aspartate + ATP => (S)-2-[5-Amino-1-(5-phospho-D-ribosyl)imidazole-4-carboxamido]succinate + ADP + H+ + phosphate  (cytosol)
   Genes: Bacillus_velezensis_AS433__.RAST.CDS.664

12. GAR transformylase-T, EC 2.1.2.-
   ATP + Formate + N1-(5-Phospho-D-ribosyl)glycinamide => ADP + N2-Formyl-N1-(5-phospho-D-ribosyl)glycinamide + H+ + phosphate  (cytosol)
   Genes: Bacillus_velezensis_AS433__.RAST.CDS.224

Genes: Bacillus_velezensis_AS433__.RAST.CDS.663, Bacillus_velezensis_AS433__.RAST.CDS.671, Bacillus_velezensis_AS433__.RAST.CDS.661, Bacillus_velezensis_AS433__.RAST.CDS.662, Bacillus_velezensis_AS433__.RAST.CDS.670, Bacillus_velezensis_AS433__.RAST.CDS.224, Bacillus_velezensis_AS433__.RAST.CDS.668, Bacillus_velezensis_AS433__.RAST.CDS.672, Bacillus_velezensis_AS433__.RAST.CDS.669, Bacillus_velezensis_AS433__.RAST.CDS.664, Bacillus_velezensis_AS433__.RAST.CDS.666, Bacillus_velezensis_AS433__.RAST.CDS.667, Bacillus_velezensis_AS433__.RAST.CDS.665